Type V secretion system in Otariodibacter oris Baika1

Genome GCF_009684715.1 (Gammaproteobacteria); 3 of 4 orthologous groups present.

- TamB, Autotransporter translocation and assembly protein TamB (COG2911): A6A10_RS02010 (WP_121123325.1, 1314 aa)
- Hia, Type Vc autotransporter adhesin, Ata/Hia family (COG5295): A6A10_RS01525 (WP_154399689.1, 3136 aa), A6A10_RS02665 (WP_154399691.1, 4498 aa), A6A10_RS06535 (WP_195759396.1, 3489 aa)
- EstA, Secreted esterase EstA, contains T5SS autotransporter beta-barrel domain (COG5571): A6A10_RS06365 (WP_121120855.1, 689 aa)
Not found in this genome: FhaC (COG2831)
